N-acetylneuraminate degradation in Flavobacterium defluvii

Class: Amino-sugar metabolism. Proteins placed by automatic annotation (unreviewed entries).

Sub-pathway: D-fructose 6-phosphate from N-acetylneuraminate
Step 5 of 5: glucosamine-6-phosphate deaminase (EC 3.5.99.6). Genes: nagB (SAMN05443663_10518, A0A1M5PHR9)
  alpha-D-glucosamine 6-phosphate + H2O = beta-D-fructose 6-phosphate + NH4(+) [RHEA:12172]
